A KEGG organism pathway
Organism: Desulfuromonas soudanensis (Prokaryotes > Bacteria > Thermodesulfobacteriota > Desulfuromonas)
Projected from a reference pathway through KEGG orthologs, so not all of it need apply to this organism.

Reaction sequence 1:
(1) UMP <=> UDP. ATP + UMP <=> ADP + UDP (R00158, EC 2.7.4.22). Catalysed by uridylate kinase: pyrH (DSOUD_1330).
(2) UDP <=> UTP. ATP + UDP <=> ADP + UTP (R00156, EC 2.7.4.6). Catalysed by nucleoside-diphosphate kinase: ndk (DSOUD_1194).
(3) UTP => CTP. ATP + UTP + Ammonia <=> ADP + Orthophosphate + CTP (R00571, EC 6.3.4.2). Catalysed by CTP synthase: pyrG (DSOUD_1294). Alternatively: ATP + UTP + L-Glutamine + H2O <=> ADP + Orthophosphate + CTP + L-Glutamate (R00573, EC 6.3.4.2). Catalysed by CTP synthase: pyrG.
(4) CTP <=> CDP. ATP + CDP <=> ADP + CTP (R00570, EC 2.7.4.6). Catalysed by nucleoside-diphosphate kinase: ndk.

Reaction sequence 2:
(1) L-Glutamine => Carbamoyl phosphate. 2 ATP + L-Glutamine + HCO3- + H2O <=> 2 ADP + Orthophosphate + L-Glutamate + Carbamoyl phosphate (R00575, EC 6.3.5.5). Catalysed by carbamoyl-phosphate synthase large subunit: carB (DSOUD_1882); carbamoyl-phosphate synthase small subunit: carA (DSOUD_1881).
(2) Carbamoyl phosphate => N-Carbamoyl-L-aspartate. Carbamoyl phosphate + L-Aspartate <=> Orthophosphate + N-Carbamoyl-L-aspartate (R01397, EC 2.1.3.2). Catalysed by aspartate carbamoyltransferase catalytic subunit: pyrB (DSOUD_1879).
(3) N-Carbamoyl-L-aspartate <=> (S)-Dihydroorotate. (S)-Dihydroorotate + H2O <=> N-Carbamoyl-L-aspartate (R01993, EC 3.5.2.3). Catalysed by dihydroorotase: pyrC (DSOUD_1880).
(4) (S)-Dihydroorotate <=> Orotate. (S)-Dihydroorotate + Fumarate <=> Orotate + Succinate (R01867, EC 1.3.98.1). Catalysed by dihydroorotate dehydrogenase (fumarate): DSOUD_1621. Alternatively: (S)-Dihydroorotate + NAD+ <=> Orotate + H+ + NADH (R01869, EC 1.3.1.14). Catalysed by dihydroorotate dehydrogenase electron transfer subunit: pyrK (DSOUD_1701); dihydroorotate dehydrogenase (NAD+) catalytic subunit: pyrD (DSOUD_1702).
(5) Orotate + 5-Phospho-alpha-D-ribose 1-diphosphate <=> Orotidine 5'-phosphate. Orotidine 5'-phosphate + Diphosphate <=> Orotate + 5-Phospho-alpha-D-ribose 1-diphosphate (R01870, EC 2.4.2.10). Catalysed by orotate phosphoribosyltransferase: pyrE (DSOUD_1783).
(6) Orotidine 5'-phosphate => UMP. Orotidine 5'-phosphate <=> UMP + CO2 (R00965, EC 4.1.1.23). Catalysed by orotidine-5'-phosphate decarboxylase: pyrF (DSOUD_2871).

Reaction sequence 3:
(1) UDP => dUDP. dUDP + Thioredoxin disulfide + H2O <=> Thioredoxin + UDP (R02018, EC 1.17.4.1). Catalysed by ribonucleoside-diphosphate reductase alpha chain: nrdJ (DSOUD_1564).
(2) dUDP <=> dUTP. ATP + dUDP <=> ADP + dUTP (R02331, EC 2.7.4.6). Catalysed by nucleoside-diphosphate kinase: ndk.
(3) dUTP => dUMP. dUTP + H2O <=> dUMP + Diphosphate (R02100, EC 3.6.1.23). Catalysed by dUTP diphosphatase: DSOUD_1768.
(4) dUMP => dTMP. 5,10-Methylenetetrahydrofolate + dUMP + NADPH + H+ <=> Tetrahydrofolate + dTMP + NADP+ (R06613, EC 2.1.1.148). Catalysed by thymidylate synthase (FAD): thyX (DSOUD_3200).
(5) dTMP => dTDP. ATP + dTMP <=> ADP + dTDP (R02094, EC 2.7.4.9). Catalysed by dTMP kinase: tmk (DSOUD_1939).
(6) dTDP <=> dTTP. ATP + dTDP <=> ADP + dTTP (R02093, EC 2.7.4.6). Catalysed by nucleoside-diphosphate kinase: ndk.

Reaction sequence 4:
(1) ADP => dADP. dADP + Thioredoxin disulfide + H2O <=> Thioredoxin + ADP (R02017, EC 1.17.4.1). Catalysed by ribonucleoside-diphosphate reductase alpha chain: nrdJ.
(2) dADP => dATP. ATP + dADP <=> ADP + dATP (R01137, EC 2.7.4.6). Catalysed by nucleoside-diphosphate kinase: ndk.
(3) New starting compound: GDP => dGDP. dGDP + Thioredoxin disulfide + H2O <=> GDP + Thioredoxin (R02019, EC 1.17.4.1). Catalysed by ribonucleoside-diphosphate reductase alpha chain: nrdJ.
(4) dGDP => dGTP. ATP + dGDP <=> ADP + dGTP (R01857, EC 2.7.4.6). Catalysed by nucleoside-diphosphate kinase: ndk.
(5) New starting compound: CDP => dCDP. dCDP + Thioredoxin disulfide + H2O <=> Thioredoxin + CDP (R02024, EC 1.17.4.1). Catalysed by ribonucleoside-diphosphate reductase alpha chain: nrdJ.
(6) dCDP <=> dCTP. ATP + dCDP <=> ADP + dCTP (R02326, EC 2.7.4.6). Catalysed by nucleoside-diphosphate kinase: ndk.
(7) New starting compound: UDP => dUDP. Reaction R02018 (nrdJ), as in step 1 of reaction sequence 3.
(8) dUDP <=> dUTP. Reaction R02331 (ndk), as in step 2 of reaction sequence 3.

Further reactions:
3-Oxopropanoate => 3-Hydroxypropanoate. 3-Hydroxypropanoate + NADP+ <=> 3-Oxopropanoate + NADPH + H+ (R09289, EC 1.1.1.-). Catalysed by 3-hydroxy acid dehydrogenase / malonic semialdehyde reductase: DSOUD_3422.
Uracil => UMP. UMP + Diphosphate <=> Uracil + 5-Phospho-alpha-D-ribose 1-diphosphate (R00966, EC 2.4.2.9). Catalysed by uracil phosphoribosyltransferase: upp (DSOUD_0970); pyrimidine operon attenuation protein / uracil phosphoribosyltransferase: pyrR (DSOUD_1878).
UMP => Uridine. UMP + H2O <=> Uridine + Orthophosphate (R00963, EC 3.1.3.5). Catalysed by 5'/3'-nucleotidase: surE (DSOUD_1956).
Uridine <=> Uracil. Uridine + Orthophosphate <=> Uracil + alpha-D-Ribose 1-phosphate (R01876, EC 2.4.2.2). Catalysed by purine/pyrimidine-nucleoside phosphorylase: DSOUD_0779.
dUMP => dUDP. ATP + dUMP <=> ADP + dUDP (R02098, EC 2.7.4.9). Catalysed by dTMP kinase: tmk.
dUMP => Deoxyuridine. dUMP + H2O <=> Deoxyuridine + Orthophosphate (R02102, EC 3.1.3.5). Catalysed by 5'/3'-nucleotidase: surE.
dTMP => Thymidine. dTMP + H2O <=> Thymidine + Orthophosphate (R01569, EC 3.1.3.5). Catalysed by 5'/3'-nucleotidase: surE.
Thymidine <=> Thymine + 2-Deoxy-D-ribose 1-phosphate. Thymidine + Orthophosphate <=> Thymine + 2-Deoxy-D-ribose 1-phosphate (R01570, EC 2.4.2.2). Catalysed by purine/pyrimidine-nucleoside phosphorylase: DSOUD_0779.
dTTP => dTMP. dTTP + H2O <=> dTMP + Diphosphate (R11323, EC 3.6.1.9, 3.6.1.-). Catalysed by nucleoside triphosphate diphosphatase: mazG (DSOUD_2038); nucleoside triphosphate pyrophosphatase: maf (DSOUD_0725).
UTP => UMP. UTP + H2O <=> UMP + Diphosphate (R00662, EC 3.6.1.9, 3.6.1.-). Catalysed by nucleoside triphosphate diphosphatase: mazG; nucleoside triphosphate pyrophosphatase: maf; UTP pyrophosphatase: DSOUD_0241.
UTP => dUTP. UTP + Formate <=> dUTP + CO2 + H2O (R11635, EC 1.1.98.6). Catalysed by ribonucleoside-triphosphate reductase (formate): DSOUD_0643.
CTP => CMP. CTP + H2O <=> CMP + Diphosphate (R00515, EC 3.6.1.9, 3.6.1.-). Catalysed by nucleoside triphosphate diphosphatase: mazG; nucleoside triphosphate pyrophosphatase: maf.
Cytosine <=> Cytidine. Cytidine + Orthophosphate <=> Cytosine + alpha-D-Ribose 1-phosphate (R02296, EC 2.4.2.2). Catalysed by purine/pyrimidine-nucleoside phosphorylase: DSOUD_0779.
CMP => Cytidine. CMP + H2O <=> Cytidine + Orthophosphate (R00511, EC 3.1.3.5). Catalysed by 5'/3'-nucleotidase: surE.
CMP <=> CDP. ATP + CMP <=> ADP + CDP (R00512, EC 2.7.4.25). Catalysed by CMP/dCMP kinase: cmk (DSOUD_1383).
dCMP => dUMP. dCMP + H2O <=> dUMP + Ammonia (R01663, EC 3.5.4.12). Catalysed by dCMP deaminase: DSOUD_2027.
dCMP => Deoxycytidine. dCMP + H2O <=> Deoxycytidine + Orthophosphate (R01664, EC 3.1.3.5). Catalysed by 5'/3'-nucleotidase: surE.
dCMP <=> dCDP. ATP + dCMP <=> ADP + dCDP (R01665, EC 2.7.4.25). Catalysed by CMP/dCMP kinase: cmk.
2'-Deoxy-5-hydroxymethylcytidine-5'-diphosphate => 2'-Deoxy-5-hydroxymethylcytidine-5'-triphosphate. 2'-Deoxy-5-hydroxymethylcytidine-5'-diphosphate + ATP <=> 2'-Deoxy-5-hydroxymethylcytidine-5'-triphosphate + ADP (R00139, EC 2.7.4.6). Catalysed by nucleoside-diphosphate kinase: ndk.
CTP => dCTP. CTP + Formate <=> dCTP + CO2 + H2O (R11636, EC 1.1.98.6). Catalysed by ribonucleoside-triphosphate reductase (formate): DSOUD_0643.
2',3'-Cyclic UMP => 3'-UMP. 2',3'-Cyclic UMP + H2O <=> 3'-UMP (R03538, EC 3.1.4.16). Catalysed by 2',3'-cyclic-nucleotide 2'-phosphodiesterase: DSOUD_2730.
3'-UMP => Uridine. 3'-UMP + H2O <=> Uridine + Orthophosphate (R01877, EC 3.1.3.6). Catalysed by 5'/3'-nucleotidase: surE.
2',3'-Cyclic CMP => 3'-CMP. 2',3'-Cyclic CMP + H2O <=> 3'-CMP (R03929, EC 3.1.4.16). Catalysed by 2',3'-cyclic-nucleotide 2'-phosphodiesterase: DSOUD_2730.
3'-CMP => Cytidine. 3'-CMP + H2O <=> Cytidine + Orthophosphate (R02370, EC 3.1.3.6). Catalysed by 5'/3'-nucleotidase: surE.

Compounds on the reference map, across all species:
UDP; DNA; RNA; CMP; CTP; L-Glutamine; UTP; Urea; beta-Alanine; UMP; Uracil; CDP; 5-Phospho-alpha-D-ribose 1-diphosphate; Carbamoyl phosphate; Thymine; Thymidine; 3-Oxopropanoate; dCMP; Orotate; Uridine; (S)-Dihydroorotate; dTDP; dTMP; dUMP; Cytosine; Malonate; 5,6-Dihydrouracil; N-Carbamoyl-L-aspartate; dCTP; dTTP; dUTP; Cytidine; Deoxyuridine; 2-Deoxy-D-ribose 1-phosphate; dCDP; Barbiturate; Deoxycytidine; 3',5'-Cyclic CMP; 3-Hydroxypropanoate; Orotidine 5'-phosphate; Pseudouridine 5'-phosphate; (R)-3-Amino-2-methylpropanoate; dUDP; 3'-UMP; Carbamate; Pseudouridine; Methylmalonate; 2',3'-Cyclic CMP; 2',3'-Cyclic UMP; 5-Methylcytosine; 3-Ureidopropionate; 5-Hydroxymethyldeoxycytidylate; 5-Methylbarbiturate; 3'-CMP; P1,P4-Bis(5'-uridyl) tetraphosphate; 2'-Deoxy-5-hydroxymethylcytidine-5'-diphosphate; 2'-Deoxy-5-hydroxymethylcytidine-5'-triphosphate; 3-Oxo-3-ureidopropanoate; (Z)-3-Ureidoacrylate peracid; (Z)-3-Peroxyaminoacrylate; Aminoacrylate; Ureidoacrylate; 3-Oxo-3-ureidoisobutyrate; (R)-5,6-Dihydrothymine; (R)-3-Ureidoisobutyrate; 3',5'-Cyclic UMP

Name of this pathway: Pyrimidine metabolism - Desulfuromonas soudanensis
KEGG pathway des00240
Class: Metabolism > Nucleotide metabolism

Modules complete in this genome:
Pyrimidine ribonucleotide biosynthesis, UMP => UDP/UTP,CDP/CTP (M00052)

Related pathways:
Pentose phosphate pathway; Arginine biosynthesis; Alanine, aspartate and glutamate metabolism; Valine, leucine and isoleucine degradation; beta-Alanine metabolism
